Organism: Magnolia biondii
Source: MapMan bin assignment (PLAZA 5.0)

Genes assigned to this bin (2):
- MBI06_g20958_MAGBIO
- MBI08_g05720_MAGBIO

MapMan bin: Lipid metabolism > lipid degradation > phospholipase activities > phospholipase D activities > phospholipase D (PLD-delta)
Identifier: 5.7.2.4.3
Parent bin: Lipid metabolism > lipid degradation > phospholipase activities > phospholipase D activities
